Acyl-CoA synthetase pathway

Organism: Manihot esculenta
Source: Plant Reactome R-MES-1119623

Inferred computationally, by protein orthology, from the curated rice pathway; names of forms and residue numbers follow that pathway's proteins.

Parent pathway: Fatty acid and lipid metabolism

Steps:

1. a fatty acid+coenzyme A+ATP->a fatty acyl CoA+diphosphate+AMP
Inputs: a fatty acid + CoA-SH + ATP
Outputs: FACoA + PPi + AMP
Location: cytosol
Catalyst: Long-chain-fatty-acid--CoA ligase., long-chain fatty acid-CoA ligase activity (EC 6.2.1.3)
Where:
  a fatty acid = fatty acid
  CoA-SH = coenzyme A(4-)
  FACoA = fatty acyl-CoA(4-)
  Long-chain-fatty-acid--CoA ligase. = any of Homologues of Long-chain-fatty-acid--CoA ligase (LOC_OS12G07110.1), LOC110629494
  Homologues of Long-chain-fatty-acid--CoA ligase (LOC_OS12G07110.1) = any of LOC110606154, LOC110610030

Participating genes (3): LOC110606154, LOC110610030, LOC110629494